Organism: Actinomadura spongiicola. Proteins placed by automatic annotation (unreviewed entries).

Other members. Genes: prcB (D0T12_17315, A0A372GEZ5), prcA (D0T12_17310, A0A372GEZ7), pup (D0T12_17325, A0A372GF18), pafA (D0T12_17305, A0A372GFU9), prcB (D0T12_17775, A0A372GGU7)

Pathway: proteasomal Pup-dependent pathway (protein degradation) in Actinomadura spongiicola.
